Pantothenate and CoA biosynthesis - Trifolium pratense (red clover)
KEGG pathway tpra00770
Organism: Trifolium pratense (red clover) (Eukaryotes > Plants > Eudicots > Pea family)
Projected from a reference pathway through KEGG orthologs, so not all of it need apply to this organism.
Class: Metabolism > Metabolism of cofactors and vitamins

Pyrimidine degradation, uracil => beta-alanine, thymine => 3-aminoisobutanoate (module M00046, complete in this genome)
1. Uracil <=> 5,6-Dihydrouracil. 5,6-Dihydrouracil + NADP+ <=> Uracil + NADPH + H+ (R00978, EC 1.3.1.2). Catalysed by dihydropyrimidine dehydrogenase (NADP+): 123916384.
2. 5,6-Dihydrouracil => 3-Ureidopropionate. 5,6-Dihydrouracil + H2O <=> 3-Ureidopropionate (R02269, EC 3.5.2.2). Catalysed by dihydropyrimidinase: 123924056, 123924058, 123924059.
3. 3-Ureidopropionate => beta-Alanine. 3-Ureidopropionate + H2O <=> beta-Alanine + CO2 + Ammonia (R00905, EC 3.5.1.6). Catalysed by beta-ureidopropionase: 123902617, 123912768.
4. New starting compound: Thymine => (R)-5,6-Dihydrothymine. (R)-5,6-Dihydrothymine + NADP+ <=> Thymine + NADPH + H+ (R01415, EC 1.3.1.2). Catalysed by dihydropyrimidine dehydrogenase (NADP+): 123916384.
5. (R)-5,6-Dihydrothymine => (R)-3-Ureidoisobutyrate. (R)-5,6-Dihydrothymine + H2O <=> (R)-3-Ureidoisobutyrate (R03055, EC 3.5.2.2). Catalysed by dihydropyrimidinase: 123924056, 123924058, 123924059.
6. (R)-3-Ureidoisobutyrate => (R)-3-Amino-2-methylpropanoate. (R)-3-Ureidoisobutyrate + H2O <=> (R)-3-Amino-2-methylpropanoate + CO2 + Ammonia (R04666, EC 3.5.1.6). Catalysed by beta-ureidopropionase: 123902617, 123912768.

Coenzyme A biosynthesis, pantothenate => CoA (module M00120, partly present)
1. Pantothenate => D-4'-Phosphopantothenate. ATP + Pantothenate <=> ADP + D-4'-Phosphopantothenate (R03018, EC 2.7.1.33). Catalysed by type II pantothenate kinase: 123921686.
2. D-4'-Phosphopantothenate => (R)-4'-Phosphopantothenoyl-L-cysteine. ATP + D-4'-Phosphopantothenate + L-Cysteine <=> AMP + Diphosphate + (R)-4'-Phosphopantothenoyl-L-cysteine (R04230, EC 6.3.2.51). Catalysed by phosphopantothenate---cysteine ligase (ATP): 123896930, 123923403.
3. (R)-4'-Phosphopantothenoyl-L-cysteine => Pantetheine 4'-phosphate. (R)-4'-Phosphopantothenoyl-L-cysteine <=> Pantetheine 4'-phosphate + CO2 (R03269, EC 4.1.1.36). Catalysed by phosphopantothenoylcysteine decarboxylase: 123897885.
4. Pantetheine 4'-phosphate <=> Dephospho-CoA. Reaction R03035. No gene is listed for this step.
5. Dephospho-CoA => CoA. ATP + Dephospho-CoA <=> ADP + CoA (R00130, EC 2.7.1.24). Catalysed by dephospho-CoA kinase: 123883783, 123892694.

Pantothenate biosynthesis, 2-oxoisovalerate/spermine => pantothenate (module M00913, partly present)
1. 3-Methyl-2-oxobutanoic acid => 2-Dehydropantoate. 5,10-Methylenetetrahydrofolate + 3-Methyl-2-oxobutanoic acid + H2O <=> Tetrahydrofolate + 2-Dehydropantoate (R01226, EC 2.1.2.11). Catalysed by 3-methyl-2-oxobutanoate hydroxymethyltransferase: 123885782, 123886347, 123899433.
2. 2-Dehydropantoate <=> (R)-Pantoate. Reaction R02472. No gene is listed for this step.
3. New starting compound: Spermine => 3-Aminopropanal. Spermine + Oxygen + H2O <=> Spermidine + 3-Aminopropanal + Hydrogen peroxide (R09076, EC 1.5.3.17). Catalysed by polyamine oxidase: 123913461, 123917285, 123921186.
4. 3-Aminopropanal => beta-Alanine. 3-Aminopropanal + NAD+ + H2O <=> beta-Alanine + NADH + H+ (R00904, EC 1.2.1.3). Catalysed by aldehyde dehydrogenase (NAD+): 123883149, 123894019, 123898402, 123903921, 123903922, 123903987, 123903988, 123916101, 123918644, 123920360, 123920658, 123921069.
5. (R)-Pantoate + beta-Alanine => Pantothenate. ATP + (R)-Pantoate + beta-Alanine <=> AMP + Diphosphate + Pantothenate (R02473, EC 6.3.2.1). Catalysed by pantoate--beta-alanine ligase: 123889041.

Further reactions
  L-Valine <=> 3-Methyl-2-oxobutanoic acid. L-Valine + 2-Oxoglutarate <=> 3-Methyl-2-oxobutanoic acid + L-Glutamate (R01214, EC 2.6.1.42). Catalysed by branched-chain amino acid aminotransferase: 123894257, 123908051, 123918101, 123918106.
  Pantetheine 4'-phosphate <=> Dephospho-CoA. Dephospho-CoA + H2O <=> Pantetheine 4'-phosphate + AMP (R03036, EC 3.6.1.9). Catalysed by ectonucleotide pyrophosphatase/phosphodiesterase family member 1/3: 123885371, 123915569.
  Pyruvate => (S)-2-Acetolactate. (S)-2-Acetolactate + CO2 <=> 2 Pyruvate (R00226, EC 2.2.1.6). Catalysed by acetolactate synthase I/II/III large subunit: 123907083, 123918028; acetolactate synthase I/III small subunit: 123917809.
  (S)-2-Acetolactate => (R)-2,3-Dihydroxy-3-methylbutanoate. (R)-2,3-Dihydroxy-3-methylbutanoate + NADP+ <=> (S)-2-Acetolactate + NADPH + H+ (R04439, EC 1.1.1.86). Catalysed by ketol-acid reductoisomerase: 123893953, 123917599.
  (R)-2,3-Dihydroxy-3-methylbutanoate => 3-Methyl-2-oxobutanoic acid. (R)-2,3-Dihydroxy-3-methylbutanoate <=> 3-Methyl-2-oxobutanoic acid + H2O (R04441, EC 4.2.1.9). Catalysed by dihydroxy-acid dehydratase: 123897502.
  Pantetheine => Pantetheine 4'-phosphate. ATP + Pantetheine <=> ADP + Pantetheine 4'-phosphate (R02971, EC 2.7.1.33). Catalysed by type II pantothenate kinase: 123921686.
  N-((R)-Pantothenoyl)-L-cysteine => (R)-4'-Phosphopantothenoyl-L-cysteine. ATP + N-((R)-Pantothenoyl)-L-cysteine <=> ADP + (R)-4'-Phosphopantothenoyl-L-cysteine (R04391, EC 2.7.1.33). Catalysed by type II pantothenate kinase: 123921686.

Modules complete in this genome
  Valine/isoleucine biosynthesis, pyruvate => valine / 2-oxobutanoate => isoleucine (M00019)
  Pyrimidine degradation, uracil => beta-alanine, thymine => 3-aminoisobutanoate (M00046)
